MapMan bin: Photosynthesis > photophosphorylation > photosystem II > assembly > chaperone-like assembly factor (SCO2/CYO1)
Species: Utricularia gibba
Database: MapMan bin assignment (PLAZA 5.0)
Identifier: 1.1.1.3.16
Parent bin: Photosynthesis > photophosphorylation > photosystem II > assembly

Genes assigned to this bin (1):
- unitig_26.g10239
